# Carbapenem biosynthesis - Alteromonas mediterranea U8
KEGG pathway amao00332
Organism: Alteromonas mediterranea U8 (Prokaryotes > Bacteria > other Gammaproteobacteria > Alteromonas)
The steps and any description are KEGG's general ones. This genome's genes are matched to them by orthology.
Class: Metabolism > Biosynthesis of other secondary metabolites

Carbapenems are broad-spectrum beta-lactam antibiotics, which are often considered as the antibiotics of last resort. A naturally occurring carbapenem, thienamycin, was first discovered in Streptomyces cattleya. This diagram shows how a simple carbapenem, carbapenem-3-carboxylate, is synthesized from malonyl-CoA and pyrroline-5-carboxylate. For structurally complex carbapenems, such as thienamycin, olivanic acid, epi-thienamycin and carbapenems of the OA-6129 group, uncertainty remains about the mechanism and timing for the inversion of the C-5 carbapenam bridgehead, the desaturation of the C-2/C-3 bond and the attachment of the C-2 and C-6 side chains.

[Reactions]
- L-Glutamate => L-Glutamyl 5-phosphate. ATP + L-Glutamate <=> ADP + L-Glutamyl 5-phosphate (R00239, EC 2.7.2.11). Catalysed by glutamate 5-kinase: I634_09165, I634_19020.
- L-Glutamyl 5-phosphate => L-Glutamate 5-semialdehyde. L-Glutamate 5-semialdehyde + Orthophosphate + NADP+ <=> L-Glutamyl 5-phosphate + NADPH + H+ (R03313, EC 1.2.1.41). Catalysed by glutamate-5-semialdehyde dehydrogenase: I634_09170.

[Compounds on the reference map, across all species]
CoA; L-Glutamate; Malonyl-CoA; L-Proline; Pantetheine; Pantetheine 4'-phosphate; L-Glutamate 5-semialdehyde; L-Glutamyl 5-phosphate; (S)-1-Pyrroline-5-carboxylate; Thienamycin; (5R)-Carbapen-2-em-3-carboxylate; Epithienamycin E; (2S,5S)-trans-Carboxymethylproline; (3S,5S)-Carbapenam-3-carboxylic acid; 8-Dehydroxythienamycin; Northienamycin; PS-5; OA-6129 B1; OA-6129 B2; N-Acetylthienamycin; Epithienamycin F; OA-6129 A; OA-6129 C; MM 4550; Deacetylepithienamycin F; C20818; C20819; 2,3-Dihydrothienamycin; C20821; C20822; C20823; (2R,3R,5R)-2-(S-Pantetheinyl)-carbapenam-3-carboxylate; (2R,3R,5S,6R)-6-(Methyl)-2-(S-pantetheinyl)-carbapenam-3-carboxylate; (2R,3R,5S,6R)-6-(Ethyl)-2-(S-pantetheinyl)-carbapenam-3-carboxylate; C23073

[Related pathways]
- Arginine and proline metabolism
